Tetrahydrofolate interconversion in Glycine max

Class: One-carbon metabolism. Proteins placed by automatic annotation (unreviewed entries).

Member: glycine hydroxymethyltransferase (EC 2.1.2.1). Genes: C6THM7, C6ZJY6, C6ZJY7, C6ZJY8, C6ZJY9, C6ZJZ0, LOC100815417 (I1K3S6), LOC100799472 (I1KUN3), LOC100779843 (I1L4U2), LOC100305381 (I1M1L2), LOC100812952 (I1MB24), SHMT (K4FW35), LOC100816213 (K7KA00), LOC100776419 (K7KUF0), GLYMA_16G108100 (A0A0R0FP82), GLYMA_15G089900 (A0A0R0FY73), GLYMA_15G090000 (A0A0R0FY89), GLYMA_13G084900 (A0A0R0GK79), GLYMA_12G159200 (A0A0R0H5U8), GLYMA_08G108900 (A0A0R0IK90), GLYMA_08G108900 (A0A0R0IUS1), LOC100793208 (A0A0R0KCM6), GLYMA_05G152100 (A0A0R4J3C9), LOC100499634 (A0A0R4J3Y9), LOC100810926 (A0A0R4J4J6), A0A1X9PT62, A0A1X9PU96, A0A1Y9TL32, A0A1Y9TL33, A0A1Y9TL34, A0A1Y9TL41, A0A1Y9TL49
  (6R)-5,10-methylene-5,6,7,8-tetrahydrofolate + glycine + H2O = (6S)-5,6,7,8-tetrahydrofolate + L-serine [RHEA:15481]
Member: methylenetetrahydrofolate reductase (NADH) (EC 1.5.1.54); methylenetetrahydrofolate reductase [NAD(P)H] (EC 1.5.1.20). Genes: C6T731, LOC100782073 (I1JZE1), LOC100797489 (I1KG02)
  (6S)-5-methyl-5,6,7,8-tetrahydrofolate + NAD(+) = (6R)-5,10-methylene-5,6,7,8-tetrahydrofolate + NADH + H(+) [RHEA:19821]
Member: formate--tetrahydrofolate ligase (EC 6.3.4.3). Genes: LOC100782213 (I1LFG6), LOC100806844 (I1NJ85)
  (6S)-5,6,7,8-tetrahydrofolate + formate + ATP = (6R)-10-formyltetrahydrofolate + ADP + phosphate [RHEA:20221]
Other members. Genes: LOC100797489 (I1KG06), LOC100777027 (I1L9Z8), LOC100499635 (A0A2K7FUY4), LOC100305381 (A0A2K7HLK0), GLYMA_08G108900 (A0A2K7JD63), LOC100499634 (A0A2K7JKY2), LOC100815417 (A0A2K7KP17)
